AGORA2 Enterococcus faecalis ERR2221251: Inositol phosphate metabolism
Organism: Enterococcus faecalis ERR2221251
9 reactions and 6 genes.

1. Myo-Inositol 1-Phosphatase, EC 3.1.3.25
   H2O + 1D-myo-inositol 1-phosphate(2-) → myo-inositol + phosphate  (cytosol)
   Genes: ERR2221251.contigs.RAST.CDS.2128

2. inositol 2 dehydrogenase, EC 1.1.1.18
   myo-inositol + NAD+ → 2-Inosose + H+ + NADH  (cytosol)
   Genes: ERR2221251.contigs.RAST.CDS.2009

3. 2-Inosose dehydratase, EC 4.2.1.44
   2-Inosose → D-2,3-Diketo 4-deoxy-epi-inositol + H2O  (cytosol)
   Genes: ERR2221251.contigs.RAST.CDS.2008

4. D-2,3-Diketo 4-deoxy-epi-inositol dehydratase, EC 3.7.1
   D-2,3-Diketo 4-deoxy-epi-inositol + H2O → 2-deoxy-5-keto-D-gluconic acid + H+  (cytosol)
   Genes: ERR2221251.contigs.RAST.CDS.2013

5. 5-deoxy-glucuronate isomerase (EC 5.3.1.-), EC 5.3.1.30
   5-Deoxy glucuronic acid ⇌ 2-deoxy-5-keto-D-gluconic acid  (cytosol)
   Genes: ERR2221251.contigs.RAST.CDS.2012

6. 2-Deoxy-5-Keto-D-gluconate kinase, EC 2.7.1.92
   ATP + 2-deoxy-5-keto-D-gluconic acid → ADP + 6-phosphonato-5-dehydro-2-deoxy-D-gluconate(3-) + H+  (cytosol)
   Genes: ERR2221251.contigs.RAST.CDS.2014 and ERR2221251.contigs.RAST.CDS.2012

7. D-2,3-Dikety 4-deoxy-epi-inisitol dehydratase, EC 3.7.1.22
   D-2,3-Diketo 4-deoxy-epi-inositol + H2O → 5-Deoxy glucuronic acid + H+  (cytosol)
   Genes: ERR2221251.contigs.RAST.CDS.2013

8. Myo-Inositol 3-Phosphatase, EC 3.1.3.25
   H2O + 1D-myo-inositol 3-phosphate(2-) → myo-inositol + phosphate  (cytosol)
   Genes: ERR2221251.contigs.RAST.CDS.2128

9. Myo-Inositol 4-Phosphatase, EC 3.1.3.25
   H2O + 1D-myo-inositol 4-phosphate(2-) → myo-inositol + phosphate  (cytosol)
   Genes: ERR2221251.contigs.RAST.CDS.2128

Genes: ERR2221251.contigs.RAST.CDS.2008, ERR2221251.contigs.RAST.CDS.2012, ERR2221251.contigs.RAST.CDS.2014, ERR2221251.contigs.RAST.CDS.2013, ERR2221251.contigs.RAST.CDS.2009, ERR2221251.contigs.RAST.CDS.2128